Nicotinate and nicotinamide metabolism - Curtobacterium aetherium
KEGG pathway cuf00760
Organism: Curtobacterium aetherium (Prokaryotes > Bacteria > Actinomycetota > Curtobacterium)
Derived from the reference map by orthology, which does not show that the pathway is active here.
Only part of this genome's gene assignments is listed here.
Class: Metabolism > Metabolism of cofactors and vitamins

[NAD biosynthesis, aspartate => quinolinate => NAD (module M00115, partly present)]
(1) L-Aspartate => Iminoaspartate. Reaction R00481 or R07410 or R07407.
(2) Iminoaspartate => Quinolinate. Quinolinate + 2 H2O + Orthophosphate <=> Iminoaspartate + Glycerone phosphate (R04292, EC 2.5.1.72). Catalysed by quinolinate synthase: nadA (KM842_01930).
(3) Quinolinate => Nicotinate D-ribonucleotide. Reaction R03348.
(4) Nicotinate D-ribonucleotide <=> Deamino-NAD+. ATP + Nicotinate D-ribonucleotide <=> Diphosphate + Deamino-NAD+ (R03005, EC 2.7.7.18). Catalysed by nicotinate-nucleotide adenylyltransferase: nadD (KM842_08005).
(5) Deamino-NAD+ => NAD+. ATP + Deamino-NAD+ + Ammonia <=> AMP + Diphosphate + NAD+ (R00189, EC 6.3.1.5). Catalysed by NAD+ synthase: nadE (KM842_15510).

[Further reactions]
Nicotinate D-ribonucleotide <=> Nicotinate. Nicotinate D-ribonucleotide + Diphosphate + ADP + Orthophosphate <=> Nicotinate + 5-Phospho-alpha-D-ribose 1-diphosphate + ATP + H2O + H+ (R01724, EC 6.3.4.21). Catalysed by nicotinate phosphoribosyltransferase: KM842_08700.
Deamino-NAD+ => Nicotinate D-ribonucleotide. Deamino-NAD+ + H2O <=> AMP + Nicotinate D-ribonucleotide (R03004, EC 3.6.1.22). Catalysed by NAD+ diphosphatase: nudC (KM842_08800).
NAD+ => Nicotinamide D-ribonucleotide. NAD+ + H2O <=> AMP + Nicotinamide D-ribonucleotide (R00103, EC 3.6.1.22). Catalysed by NAD+ diphosphatase: nudC.
Nicotinamide D-ribonucleotide <=> NAD+. ATP + Nicotinamide D-ribonucleotide <=> Diphosphate + NAD+ (R00137, EC 2.7.7.18). Catalysed by nicotinate-nucleotide adenylyltransferase: nadD.
Nicotinamide D-ribonucleotide <=> Nicotinamide. Nicotinamide D-ribonucleotide + Diphosphate <=> Nicotinamide + 5-Phospho-alpha-D-ribose 1-diphosphate (R01271, EC 2.4.2.12). Catalysed by nicotinamide phosphoribosyltransferase: KM842_14900.
